Scd1
Organism: Rattus norvegicus (translated from human by orthology)
Evidence: text mining, prediction, high-throughput screens or automatic expansion of pathway diagrams; not curated as such by hand
Identifier: P07308
Protein name: Acyl-CoA desaturase 1

Text-mined or predicted regulation:
Cebpb (CCAAT/enhancer-binding protein beta) induces transcription of Scd1 [GEREDB; PMID 17387171, 20352127]
Tfap2a induces transcription of Scd1 [ExTRI; PMID 2606350, 7574486]
A6HC66 regulates transcription of Scd1 [HTRIdb, PAZAR, DoRothEA confidence D; PMID 19828020]
Nr1i2 (Nuclear receptor subfamily 1 group I member 2) induces transcription of Scd1 [ExTRI; PMID 23874477]
Nr2c2 induces transcription of Scd1 [ExTRI; PMID 21478464]
Sp1 (Transcription factor Sp1) induces transcription of Scd1 [ExTRI; PMID 20109524]
Thra (Thyroid hormone receptor alpha) induces transcription of Scd1 [ExTRI; PMID 23221600]
Transcription factors without a cited paper, each regulates transcription of Scd1: A0A0G2JSI8, Myc, Nfic [RegNetwork, TRED, DoRothEA confidence D]; A0A8I5ZMQ8, Epas1, Ets1, Fos, Foxa1, Gata2, Gata3, Mitf, Tfap2c [PAZAR, DoRothEA confidence D]; Ebf1, Rad21, Srebf2 [ENCODE-proximal]; Hnf4a [JASPAR, PAZAR, DoRothEA confidence C]